A KEGG organism pathway
Organism: Aquicella lusitana (Prokaryotes > Bacteria > other Gammaproteobacteria > Aquicella)
Projected from a reference pathway through KEGG orthologs, so not all of it need apply to this organism.

## Reactions
L-Tyrosine => L-Tyrosyl-tRNA(Tyr). ATP + L-Tyrosine + tRNA(Tyr) <=> AMP + Diphosphate + L-Tyrosyl-tRNA(Tyr) (R02918, EC 6.1.1.1). Catalysed by tyrosyl-tRNA synthetase: tyrS (AQULUS_04120).
L-Alanine => L-Alanyl-tRNA. ATP + L-Alanine + tRNA(Ala) <=> AMP + Diphosphate + L-Alanyl-tRNA (R03038, EC 6.1.1.7). Catalysed by alanyl-tRNA synthetase: alaS (AQULUS_07830).
L-Arginine => L-Arginyl-tRNA(Arg). ATP + L-Arginine + tRNA(Arg) <=> AMP + Diphosphate + L-Arginyl-tRNA(Arg) (R03646, EC 6.1.1.19). Catalysed by arginyl-tRNA synthetase: argS (AQULUS_03680).
L-Asparaginyl-tRNA(Asn) => L-Aspartyl-tRNA(Asn). L-Asparaginyl-tRNA(Asn) + L-Glutamate + Orthophosphate + ADP <=> L-Aspartyl-tRNA(Asn) + L-Glutamine + ATP + H2O (R04212, EC 6.3.5.6). Catalysed by aspartyl-tRNA(Asn)/glutamyl-tRNA(Gln) amidotransferase subunit A: gatA_1 (AQULUS_08340); aspartyl-tRNA(Asn)/glutamyl-tRNA(Gln) amidotransferase subunit B: gatB (AQULUS_08330); aspartyl-tRNA(Asn)/glutamyl-tRNA(Gln) amidotransferase subunit C: gatC_3 (AQULUS_14370), gatC_2 (AQULUS_08350), gatC_4 (AQULUS_24480), gatC_1 (AQULUS_00790).
L-Cysteine => L-Cysteinyl-tRNA(Cys). ATP + L-Cysteine + tRNA(Cys) <=> AMP + Diphosphate + L-Cysteinyl-tRNA(Cys) (R03650, EC 6.1.1.16). Catalysed by cysteinyl-tRNA synthetase: cysS (AQULUS_11830).
L-Glutamate => L-Glutamyl-tRNA(Gln). ATP + L-Glutamate + tRNA(Gln) <=> AMP + Diphosphate + L-Glutamyl-tRNA(Gln) (R03651, EC 6.1.1.24). Catalysed by nondiscriminating glutamyl-tRNA synthetase: gltX_2 (AQULUS_11840).
Glutaminyl-tRNA => L-Glutamyl-tRNA(Gln). Glutaminyl-tRNA + L-Glutamate + Orthophosphate + ADP <=> L-Glutamyl-tRNA(Gln) + L-Glutamine + ATP + H2O (R03905, EC 6.3.5.7). Catalysed by aspartyl-tRNA(Asn)/glutamyl-tRNA(Gln) amidotransferase subunit A: gatA_1; aspartyl-tRNA(Asn)/glutamyl-tRNA(Gln) amidotransferase subunit B: gatB; aspartyl-tRNA(Asn)/glutamyl-tRNA(Gln) amidotransferase subunit C: gatC_3, gatC_2, gatC_4, gatC_1.
Glycine => Glycyl-tRNA(Gly). ATP + Glycine + tRNA(Gly) <=> AMP + Diphosphate + Glycyl-tRNA(Gly) (R03654, EC 6.1.1.14). Catalysed by glycyl-tRNA synthetase alpha chain: glyQ (AQULUS_19160); glycyl-tRNA synthetase beta chain: glyS (AQULUS_19150).
L-Histidine => L-Histidyl-tRNA(His). ATP + L-Histidine + tRNA(His) <=> AMP + Diphosphate + L-Histidyl-tRNA(His) (R03655, EC 6.1.1.21). Catalysed by histidyl-tRNA synthetase: hisS (AQULUS_07290).
L-Isoleucine => L-Isoleucyl-tRNA(Ile). ATP + L-Isoleucine + tRNA(Ile) <=> AMP + Diphosphate + L-Isoleucyl-tRNA(Ile) (R03656, EC 6.1.1.5). Catalysed by isoleucyl-tRNA synthetase: ileS (AQULUS_07930).
L-Leucine => L-Leucyl-tRNA. ATP + L-Leucine + tRNA(Leu) <=> AMP + Diphosphate + L-Leucyl-tRNA (R03657, EC 6.1.1.4). Catalysed by leucyl-tRNA synthetase: leuS (AQULUS_08050).
L-Lysine => L-Lysyl-tRNA. ATP + L-Lysine + tRNA(Lys) <=> AMP + Diphosphate + L-Lysyl-tRNA (R03658, EC 6.1.1.6). Catalysed by lysyl-tRNA synthetase, class II: lysS (AQULUS_15010).
L-Methionine => L-Methionyl-tRNA. ATP + L-Methionine + tRNA(Met) <=> AMP + Diphosphate + L-Methionyl-tRNA (R03659, EC 6.1.1.10). Catalysed by methionyl-tRNA synthetase: metG (AQULUS_08560).
L-Methionyl-tRNA + 10-Formyltetrahydrofolate <=> Tetrahydrofolate + N-Formylmethionyl-tRNA (R03940, EC 2.1.2.9). Catalysed by methionyl-tRNA formyltransferase: fmt (AQULUS_00980).
L-Phenylalanine => L-Phenylalanyl-tRNA(Phe). ATP + L-Phenylalanine + tRNA(Phe) <=> AMP + Diphosphate + L-Phenylalanyl-tRNA(Phe) (R03660, EC 6.1.1.20). Catalysed by phenylalanyl-tRNA synthetase alpha chain: pheS (AQULUS_10010); phenylalanyl-tRNA synthetase beta chain: pheT (AQULUS_10020).
L-Proline => L-Prolyl-tRNA(Pro). ATP + L-Proline + tRNA(Pro) <=> AMP + Diphosphate + L-Prolyl-tRNA(Pro) (R03661, EC 6.1.1.15). Catalysed by prolyl-tRNA synthetase: proS (AQULUS_18100).
L-Serine => L-Seryl-tRNA(Ser). ATP + L-Serine + tRNA(Ser) <=> AMP + Diphosphate + L-Seryl-tRNA(Ser) (R03662, EC 6.1.1.11). Catalysed by seryl-tRNA synthetase: serS (AQULUS_11500).
L-Threonine => L-Threonyl-tRNA(Thr). ATP + L-Threonine + tRNA(Thr) <=> AMP + Diphosphate + L-Threonyl-tRNA(Thr) (R03663, EC 6.1.1.3). Catalysed by threonyl-tRNA synthetase: thrS (AQULUS_09970).
L-Tryptophan => L-Tryptophanyl-tRNA(Trp). ATP + L-Tryptophan + tRNA(Trp) <=> AMP + Diphosphate + L-Tryptophanyl-tRNA(Trp) (R03664, EC 6.1.1.2). Catalysed by tryptophanyl-tRNA synthetase: trpS2 (AQULUS_03390).
L-Valine => L-Valyl-tRNA(Val). ATP + L-Valine + tRNA(Val) <=> AMP + Diphosphate + L-Valyl-tRNA(Val) (R03665, EC 6.1.1.9). Catalysed by valyl-tRNA synthetase: valS (AQULUS_12120).
L-Aspartate => L-Aspartyl-tRNA(Asp). tRNA(Asp) + L-Aspartate + ATP <=> L-Aspartyl-tRNA(Asp) + Diphosphate + AMP (R05577, EC 6.1.1.12). Catalysed by aspartyl-tRNA synthetase: aspS (AQULUS_14870).
L-Glutamate => L-Glutamyl-tRNA(Glu). tRNA(Glu) + L-Glutamate + ATP <=> L-Glutamyl-tRNA(Glu) + Diphosphate + AMP (R05578, EC 6.1.1.17, 6.1.1.24). Catalysed by glutamyl-tRNA synthetase: gltX_1 (AQULUS_04960); nondiscriminating glutamyl-tRNA synthetase: gltX_2.
L-Serine => L-Seryl-tRNA(Sec). ATP + L-Serine + tRNA(Sec) <=> AMP + Diphosphate + L-Seryl-tRNA(Sec) (R08218, EC 6.1.1.11). Catalysed by seryl-tRNA synthetase: serS.

## Other genes on the map
AQULUS_04150: tRNA-Ala [K14218]
AQULUS_11630: tRNA-Ala [K14218]
AQULUS_04970: tRNA-Ala [K14218]
AQULUS_16680: tRNA-Ala [K14218]
AQULUS_03310: tRNA-Arg [K14219]
AQULUS_07790: tRNA-Arg [K14219]
AQULUS_01260: tRNA-Arg [K14219]
AQULUS_07780: tRNA-Arg [K14219]
AQULUS_13400: tRNA-Arg [K14219]
AQULUS_09920: tRNA-Asn [K14220]
AQULUS_12270: tRNA-Asp [K14221]
AQULUS_10740: tRNA-Cys [K14222]
AQULUS_06770: tRNA-Gln [K14223]
AQULUS_17830: tRNA-Gln [K14223]
AQULUS_18570: tRNA-Glu [K14224]
AQULUS_04980: tRNA-Glu [K14224]
AQULUS_10750: tRNA-Gly [K14225]
AQULUS_17270: tRNA-Gly [K14225]
AQULUS_16340: tRNA-Gly [K14225]
AQULUS_13390: tRNA-His [K14226]
AQULUS_04140: tRNA-Ile [K14227]
AQULUS_16690: tRNA-Ile [K14227]
AQULUS_10730: tRNA-Leu [K14228]
AQULUS_12340: tRNA-Leu [K14228]
AQULUS_04070: tRNA-Ser [K14228]
AQULUS_15700: tRNA-Leu [K14228]
AQULUS_01250: tRNA-Leu [K14228]
AQULUS_13380: tRNA-Lys [K14229]
AQULUS_14720: tRNA-Lys [K14229]
AQULUS_18450: tRNA-Met [K14230]
AQULUS_02880: tRNA-Met [K14230]
AQULUS_04310: tRNA-Met [K14230]
AQULUS_16860: tRNA-Phe [K14231]
AQULUS_13410: tRNA-Pro [K14232]
AQULUS_07230: tRNA-Pro [K14232]
AQULUS_10050: tRNA-Pro [K14232]
AQULUS_07800: tRNA-Ser [K14233]
AQULUS_08910: tRNA-Ser [K14233]
AQULUS_07340: tRNA-Ser [K14233]
AQULUS_10790: tRNA-Ser [K14233]
AQULUS_14310: tRNA-Thr [K14234]
AQULUS_16500: tRNA-Thr [K14234]
AQULUS_16330: tRNA-Thr [K14234]
AQULUS_16310: tRNA-Trp [K14235]
AQULUS_16350: tRNA-Tyr [K14236]
AQULUS_09960: tRNA-Val [K14237]
AQULUS_12280: tRNA-Val [K14237]
AQULUS_04910: tRNA-Val [K14237]

The pathway described above: Aminoacyl-tRNA biosynthesis - Aquicella lusitana
KEGG pathway alg00970
Class: Genetic Information Processing > Translation
